Adenosylcobalamin biosynthesis in Halopseudomonas litoralis

Class: Cofactor biosynthesis. Proteins placed by automatic annotation (unreviewed entries).

Sub-pathway: adenosylcobalamin from cob(II)yrinate a,c-diamide
Step 2 of 7: corrinoid adenosyltransferase (EC 2.5.1.17). Genes: SAMN05216198_2392 (A0A1H1TUV9)
  2 cob(II)yrinate a,c diamide + reduced [electron-transfer flavoprotein] + 2 ATP = 2 adenosylcob(III)yrinate a,c-diamide + 2 triphosphate + oxidized [electron-transfer flavoprotein] + 3 H(+) [RHEA:11528]
  2 cob(II)alamin + reduced [electron-transfer flavoprotein] + 2 ATP = 2 adenosylcob(III)alamin + 2 triphosphate + oxidized [electron-transfer flavoprotein] + 3 H(+) [RHEA:28671]
Step 5 of 7: adenosylcobinamide-phosphate guanylyltransferase (EC 2.7.7.62); adenosylcobinamide kinase (EC 2.7.1.156). Genes: SAMN05216198_1136 (A0A1H1PAH6)
  adenosylcob(III)inamide phosphate + GTP + H(+) = adenosylcob(III)inamide-GDP + diphosphate [RHEA:22712]
  adenosylcob(III)inamide + GTP = adenosylcob(III)inamide phosphate + GDP + H(+) [RHEA:15765]
  adenosylcob(III)inamide + ATP = adenosylcob(III)inamide phosphate + ADP + H(+) [RHEA:15769]
Step 7 of 7: adenosylcobinamide-GDP ribazoletransferase (EC 2.7.8.26). Genes: cobS (SAMN05216198_1139, A0A1H1PCV3)
  alpha-ribazole 5'-phosphate + adenosylcob(III)inamide-GDP = adenosylcob(III)alamin 5'-phosphate + GMP + H(+) [RHEA:23560]
  alpha-ribazole + adenosylcob(III)inamide-GDP = adenosylcob(III)alamin + GMP + H(+) [RHEA:16049]

Sub-pathway: precorrin-2 from uroporphyrinogen III
Step 1 of 1: uroporphyrinogen-III C-methyltransferase (EC 2.1.1.107); precorrin-2 dehydrogenase (EC 1.3.1.76); sirohydrochlorin ferrochelatase (EC 4.99.1.4). Genes: cysG (SAMN05216198_1744, A0A1H1RG23)
  uroporphyrinogen III + 2 S-adenosyl-L-methionine = precorrin-2 + 2 S-adenosyl-L-homocysteine + H(+) [RHEA:32459]
  precorrin-2 + NAD(+) = sirohydrochlorin + NADH + 2 H(+) [RHEA:15613]
  siroheme + 2 H(+) = sirohydrochlorin + Fe(2+) [RHEA:24360]
